A KEGG organism pathway
Organism: Fusarium musae (Eukaryotes > Fungi > Ascomycetes > Sordariomycetes)
The steps and any description are KEGG's general ones. This genome's genes are matched to them by orthology.

Reactions
* Phosphatidylcholine <=> Arachidonate. Phosphatidylcholine + H2O <=> 1-Acyl-sn-glycero-3-phosphocholine + Arachidonate (R01317, EC 3.1.1.4). Catalysed by TAG lipase / steryl ester hydrolase / phospholipase A2 / LPA acyltransferase: J7337_003259; cytosolic phospholipase A2: J7337_010716, J7337_012929.
* Leukotriene A4 => Leukotriene B4. Leukotriene A4 + H2O <=> Leukotriene B4 (R03057, EC 3.3.2.6). Catalysed by leukotriene-A4 hydrolase: J7337_005819.

This pathway is Arachidonic acid metabolism - Fusarium musae.
KEGG pathway fmu00590
Class: Metabolism > Lipid metabolism
